RNA processing > organelle machinery > RNA modification > C-to-U RNA editing > RNA editing factor (OZ)
Tarenaya hassleriana, MapMan bin assignment (PLAZA 5.0)

Identifier: 16.11.3.3.3
Parent bin: RNA processing > organelle machinery > RNA modification > C-to-U RNA editing

Genes assigned to this bin (6):
- THA.LOC104798844
- THA.LOC104805882
- THA.LOC104809845
- THA.LOC104820348
- THA.LOC104820798
- THA.LOC104822164
